# Nt5dc2
Organism: Rattus norvegicus (translated from human by orthology)
Modification: phosphorylation
Evidence: text mining, prediction, high-throughput screens or automatic expansion of pathway diagrams; not curated as such by hand; the effect may be indirect
Protein name: 5'-nucleotidase domain-containing protein 2

Proteins and sites reported downstream:
- Th: Ser40 [REACH; PMID 32778969]